Gut microbiome atlas model msp_0951: Lysine biosynthesis
Organism: unclassified Alistipes (metagenomic species pangenome msp_0951)
14 reactions.
The model file names no subsystems; reactions are grouped by the subsystem or pathway that their identifiers have in BiGG, VMH, KEGG or MetaCyc, so a group may be only a fragment of its pathway.

reaction | equation | compartment | EC | gene rule | PMID
rxn01423: L-2-Aminoadipate:2-oxoglutarate aminotransferase | 2-Oxoglutarate + L-2-Aminoadipate <-> L-Glutamate + 2-Oxoadipate | cytosol | 2.6.1.39 | - | -
rxn03086: Acetyl-L,L-diaminopimelate aminotransferase | 2-Oxoglutarate + N-acetyl-LL-2,6-diaminopimelate <-> L-Glutamate + L-2-Acetamido-6-oxopimelate | cytosol | 2.6.1.- | - | -
rxn03087: N-Succinyl-L-2,6-diaminoheptanedioate:2-ocoglytarate | 2-Oxoglutarate + N-Succinyl-L-2,6-diaminopimelate <-> L-Glutamate + N-Succinyl-L-2-amino-6-oxopimelate | cytosol | 2.6.1.17 | - | -
rxn03031: Succinyl-CoA:2,3,4,5-tetrahydropyridine-2,6-dicarboxylate | CoA + N-Succinyl-L-2-amino-6-oxopimelate -> H2O + Succinyl-CoA + tetrahydrodipicolinate | cytosol | 2.3.1.117 | - | -
rxn02928: 2,3,4,5-Tetrahydrodipicolinate:NAD+ oxidoreductase | NAD + tetrahydrodipicolinate <-> NADH + H+ + Dihydrodipicolinate | cytosol | 1.3.1.26 | - | -
rxn02929: 2,3,4,5-Tetrahydrodipicolinate:NADP+ oxidoreductase | NADP + tetrahydrodipicolinate <-> NADPH + H+ + Dihydrodipicolinate | cytosol | 1.3.1.26 | - | -
rxn03030: Acetyl-CoA:L-2,3,4,5-tetrahydrodipicolinate N2-acetyltransferase | H2O + Acetyl-CoA + tetrahydrodipicolinate <-> CoA + L-2-Acetamido-6-oxopimelate | cytosol | 2.3.1.89 | - | -
rxn01972: N6-Acetyl-LL-2,6-diaminoheptanedioate amidohydrolase | H2O + N-acetyl-LL-2,6-diaminopimelate -> Acetate + LL-2,6-Diaminopimelate | cytosol | 3.5.1.47 | - | -
rxn01973: N-Succinyl-LL-2,6-diaminoheptanedioate amidohydrolase | H2O + N-Succinyl-L-2,6-diaminopimelate <-> Succinate + LL-2,6-Diaminopimelate | cytosol | 3.5.1.18 | - | -
rxn01974: LL-2,6-Diaminoheptanedioate 2-epimerase | LL-2,6-Diaminopimelate <-> meso-2,6-Diaminopimelate | cytosol | 5.1.1.7 | - | -
rxn00313: meso-2,6-Diaminoheptanedioate carboxy-lyase | H+ + meso-2,6-Diaminopimelate -> CO2 + L-Lysine | cytosol | 4.1.1.20 | - | -
rxn02011: UDP-N-acetylmuramoyl-L-alanyl-D-glutamate:meso-2,6- | ATP + meso-2,6-Diaminopimelate + UDP-N-acetylmuramoyl-L-alanyl-D-glutamate -> ADP + Phosphate + H+ + UDP-N-acetylmuramoyl-L-alanyl-D-gamma-glutamyl-meso-2-6-diaminopimelate | cytosol | 6.3.2.13 | - | -
rxn03164: UDP-N-acetylmuramoyl-L-alanyl-D-glutamyl-meso-2,6- | ATP + Ala-Ala + UDP-N-acetylmuramoyl-L-alanyl-D-gamma-glutamyl-meso-2-6-diaminopimelate -> ADP + Phosphate + H+ + UDP-N-acetylmuramoyl-L-alanyl-D-glutamyl-6-carboxy-L-lysyl-D-alanyl- D-alanine | cytosol | 6.3.2.10, 6.3.2.15 | - | -
rxn07441: LL-2,6-diaminoheptanedioate:2-oxoglutarate aminotransferase | 2-Oxoglutarate + LL-2,6-Diaminopimelate -> H2O + L-Glutamate + H+ + tetrahydrodipicolinate | cytosol | 2.6.1.83 | - | -